Acetyl-CoA biosynthesis in Enorma shizhengliae

Class: Metabolic intermediate biosynthesis. Proteins placed by automatic annotation (unreviewed entries).

Sub-pathway: acetyl-CoA from acetate
Step 1 of 2: acetate kinase (EC 2.7.2.1). Genes: ackA (GJE22_03030, A0A7K0G883)
  acetate + ATP = acetyl phosphate + ADP [RHEA:11352]
